Organism: Nakamurella flava. Proteins placed by automatic annotation (unreviewed entries).

Other members. Genes: lspA (FDO65_01895, A0A4V6CS70)

Pathway: lipoprotein biosynthesis (signal peptide cleavage) (protein modification) in Nakamurella flava.
